A KEGG organism pathway
Organism: Pusillibacter faecalis (Prokaryotes > Bacteria > Clostridia > Pusillibacter)
Derived from the reference map by orthology, which does not show that the pathway is active here.

Reactions:
* Gallate => 1,2,3-Trihydroxybenzene. Gallate <=> 1,2,3-Trihydroxybenzene + CO2 (R03247, EC 4.1.1.59). Catalysed by gallate decarboxylase subunit B: ubiX (MM59RIKEN_21550).
* 3-Hydroxy-5-oxohexanoate => 3-Hydroxy-5-oxohexanoyl-CoA. 3-Hydroxy-5-oxohexanoate + Acetyl-CoA <=> 3-Hydroxy-5-oxohexanoyl-CoA + Acetate (R07832, EC 2.8.3.8). Catalysed by acetate CoA/acetoacetate CoA-transferase alpha subunit: atoD (MM59RIKEN_19790); acetate CoA/acetoacetate CoA-transferase beta subunit: scoB (MM59RIKEN_19800).

The pathway described above: Aminobenzoate degradation - Pusillibacter faecalis
KEGG pathway pfaa00627
Class: Metabolism > Xenobiotics biodegradation and metabolism
